# Protein translocation > nucleus > nucleocytoplasmic transport > nuclear pore complex (NPC) > inner ring > scaffold nucleoporin (NUP155)

Organism: Lactuca sativa
Source: MapMan bin assignment (PLAZA 5.0)

Genes assigned to this bin (1):
- Lsat_1_v5_gn_8_46521

Identifier: 23.5.1.1.2.3
Parent bin: Protein translocation > nucleus > nucleocytoplasmic transport > nuclear pore complex (NPC) > inner ring
